ABC transporters - Acinetobacter baylyi
KEGG pathway aci02010
Organism: Acinetobacter baylyi (Prokaryotes > Bacteria > other Gammaproteobacteria > Acinetobacter)
The steps and any description are KEGG's general ones. This genome's genes are matched to them by orthology.
Class: Environmental Information Processing > Membrane transport

Interactions and regulation (reference wiring, genes placed by orthology)
* Sulfate/Thiosulfate is linked to the complex of cysA + cysW + cysT + cysP (relation type not given).
* Orthophosphate is linked to the complex of pstB + pstA + pstC + ACIAD1212 [pstS] (relation type not given).
* Alkanesulfonate is linked to the complex of ssuB/atsC/ACIAD1523 [ssuB] + ssuC + ssuA/atsR/ACIAD1526 [ssuA] (relation type not given).
* L-Glutamate/L-Aspartate is linked to the complex of gltL + gltJ + gltK + gltI (relation type not given).
* Molybdate is linked to the complex of modC + modB + modA/ACIAD1540 [modA] (relation type not given).
* Lipoprotein is linked to the complex of lolD + lolC (relation type not given).
* Lipopolysaccharide is linked to the complex of ACIAD1486 [lptB] + ACIAD0255 [lptG] + ACIAD0254 [lptF] (relation type not given).
* L-Valine/L-Leucine/L-Isoleucine is linked to the complex of braG + braF + braE + ACIAD1940 [livH] + conserved hypothetical protein (relation type not given).
* D-Methionine is linked to the complex of metN/ACIAD2450 [metN] + metI/ACIAD2451 [metI] + metQ/ACIAD2449 [metQ] (relation type not given).
* Urea is linked to the complex of ACIAD1769 [urtE] + ACIAD1768 [urtD] + ACIAD1767 [urtC] + ACIAD1766 [urtB] + ACIAD1765 [urtA] (relation type not given).
* Phospholipid is linked to the complex of ttg2A + ttg2B + ACIAD3241 [mlaC] + ttg2C + ACIAD3240 [mlaB] (relation type not given).
* Adenosine/Inosine/Uridine is linked to the complex of ACIAD0198 [bmpA] + ACIAD0207 [nupC] + ACIAD0205 [nupA] + ACIAD0206 [nupB] (relation type not given).
* Zinc cation is linked to the complex of znuC + znuB + znuA (relation type not given).

Genes
* braF (ACIAD1941): branched-chain amino acid transport protein (ABC superfamily, atp_bind) [K01995]
* braG (ACIAD1937): branched-chain amino acid transport protein (ABC superfamily, ATP_bind) [K01996]
* ACIAD1940: putative branched-chain amino acid permease protein (ABC superfamily, membrane) [K01997]
* braE (ACIAD1939): branched-chain amino acid transport protein (ABC superfamily, membrane) [K01998]
* conserved hypothetical protein (ACIAD1938): putative membrane protein [K01999]
* modC (ACIAD1899): molybdate transport system ATP-binding protein [K02017; EC 7.3.2.5]
* modB (ACIAD1900): molybdate transport system permease protein [K02018]
* ACIAD1540: molybdate transport system substrate-binding protein [K02020]
* modA (ACIAD1901): molybdate transport system substrate-binding protein [K02020]
* pstB (ACIAD1215): phosphate transport system ATP-binding protein [K02036; EC 7.3.2.1]
* pstC (ACIAD1213): phosphate transport system permease protein [K02037]
* pstA (ACIAD1214): phosphate transport system permease protein [K02038]
* ACIAD1212: phosphate transport system substrate-binding protein [K02040]
* cysA (ACIAD2596): sulfate/thiosulfate transport system ATP-binding protein [K02045; EC 7.3.2.3]
* cysT (ACIAD2594): sulfate/thiosulfate transport system permease protein [K02046]
* cysW (ACIAD2595): sulfate/thiosulfate transport system permease protein [K02047]
* cysP (ACIAD2591): sulfate/thiosulfate transport system substrate-binding protein [K02048]
* ttg2A (ACIAD3244): phospholipid/cholesterol/gamma-HCH transport system ATP-binding protein [K02065]
* ttg2B (ACIAD3243): phospholipid/cholesterol/gamma-HCH transport system permease protein [K02066]
* ttg2C (ACIAD3242): phospholipid/cholesterol/gamma-HCH transport system substrate-binding protein [K02067]
* metN (ACIAD2069): D-methionine transport system ATP-binding protein [K02071]
* ACIAD2450: D-methionine transport system ATP-binding protein [K02071]
* metI (ACIAD2070): D-methionine transport system permease protein [K02072]
* ACIAD2451: D-methionine transport system permease protein [K02072]
* metQ (ACIAD2068): D-methionine transport system substrate-binding protein [K02073]
* ACIAD2449: D-methionine transport system substrate-binding protein [K02073]
* macB (ACIAD3110): macrolide transport system ATP-binding/permease protein [K05685; EC 7.6.2.-]
* ACIAD1486: lipopolysaccharide export system ATP-binding protein [K06861; EC 7.5.2.5]
* ACIAD0254: lipopolysaccharide export system permease protein [K07091]
* ACIAD3240: phospholipid transport system transporter-binding protein [K07122]
* ACIAD3241: phospholipid transport system substrate-binding protein [K07323]
* ACIAD0198: basic membrane protein A and related proteins [K07335]
* lolC (ACIAD2641): lipoprotein-releasing system permease protein [K09808]
* lolD (ACIAD2640): lipoprotein-releasing system ATP-binding protein [K09810; EC 7.6.2.-]
* znuA (ACIAD0177): zinc transport system substrate-binding protein [K09815]
* znuB (ACIAD0174): zinc transport system permease protein [K09816]
* znuC (ACIAD0175): zinc transport system ATP-binding protein [K09817; EC 7.2.2.20]
* gltI (ACIAD2061): glutamate/aspartate transport system substrate-binding protein [K10001]
* gltK (ACIAD2058): glutamate/aspartate transport system permease protein [K10002]
* gltJ (ACIAD2059): glutamate/aspartate transport system permease protein [K10003]
* gltL (ACIAD2056): glutamate/aspartate transport system ATP-binding protein [K10004; EC 7.4.2.1]
* msbA (ACIAD2365): ATP-binding cassette, subfamily B, bacterial MsbA [K11085; EC 7.5.2.6]
* ACIAD0255: lipopolysaccharide export system permease protein [K11720]
* ACIAD1765: urea transport system substrate-binding protein [K11959]
* ACIAD1766: urea transport system permease protein [K11960]
* ACIAD1767: urea transport system permease protein [K11961]
* ACIAD1768: urea transport system ATP-binding protein [K11962]
* ACIAD1769: urea transport system ATP-binding protein [K11963]
* ACIAD1488: putative protein secretion efflux system (ABC superfamily, atp_bind and membrane) [K12541]
* ACIAD1139: microcin C transport system substrate-binding protein [K13893]
* ACIAD1140: microcin C transport system permease protein [K13894]
* ACIAD1141: microcin C transport system permease protein [K13895]
* ACIAD1142: microcin C transport system ATP-binding protein [K13896]
* ssuA (ACIAD0037): sulfonate transport system substrate-binding protein [K15553]
* ssuA (ACIAD0038): sulfonate transport system substrate-binding protein [K15553]
* ACIAD1526: sulfonate transport system substrate-binding protein [K15553]
* atsR (ACIAD1593): sulfonate transport system substrate-binding protein [K15553]
* atsR (ACIAD1601): sulfonate transport system substrate-binding protein [K15553]
* ssuC (ACIAD0035): alkanesulfonate transport protein (ABC superfamily, membrane) [K15554]
* ssuB (ACIAD0034): sulfonate transport system ATP-binding protein [K15555; EC 7.6.2.14]
* ACIAD1523: sulfonate transport system ATP-binding protein [K15555; EC 7.6.2.14]
* atsC (ACIAD1587): sulfonate transport system ATP-binding protein [K15555; EC 7.6.2.14]
* ACIAD1873: ATP-binding cassette, subfamily B, multidrug efflux pump [K18893]
* sbp (ACIAD3369): sulfate/thiosulfate transport system substrate-binding protein [K23163]
* ACIAD0206: general nucleoside transport system permease protein [K23535]
* ACIAD0207: general nucleoside transport system permease protein [K23536]
* ACIAD0205: general nucleoside transport system ATP-binding protein [K23537]
